# hypercholesterolemia pathway

Organism: Chlorocebus sabaeus
Source: Rat Genome Database Pathway Ontology annotations
Evidence codes: ISO sequence orthology

A condition resulting from alterations in the various aspects of cholesterol metabolism or transport along with environmental or other diseases related aspects and manifesting in high levels of circulating cholesterol.

Genes annotated directly: ISO from SMPDB (22):
- EBP (EBP cholestenol delta-isomerase)
- SC5D (sterol-C5-desaturase)
- MSMO1 (methylsterol monooxygenase 1)
- HMGCS1 (3-hydroxy-3-methylglutaryl-CoA synthase 1)
- LSS (lanosterol synthase)
- MVK (mevalonate kinase)
- ACAT2 (acetyl-CoA acetyltransferase 2)
- GGPS1 (geranylgeranyl diphosphate synthase 1)
- IDI1 (isopentenyl-diphosphate delta isomerase 1)
- HMGCR (3-hydroxy-3-methylglutaryl-CoA reductase)
- SQLE (squalene epoxidase)
- MVD (mevalonate diphosphate decarboxylase)
- FDFT1 (farnesyl-diphosphate farnesyltransferase 1)
- HSD17B7 (hydroxysteroid 17-beta dehydrogenase 7)
- NSDHL (NAD(P) dependent 3-beta-hydroxysteroid dehydrogenase NSDHL)
- DHCR24 (24-dehydrocholesterol reductase)
- PMVK (phosphomevalonate kinase)
- CYP51A1 (cytochrome P450 family 51 subfamily A member 1)
- TM7SF2 (transmembrane 7 superfamily member 2)
- FDPS (farnesyl diphosphate synthase)
- LIPA (lipase A, lysosomal acid type)
- SOAT1 (sterol O-acyltransferase 1)

Identifier: PW:0001933
Synonyms: hypercholesterolemia disease pathway
Parent terms: is a lipid metabolism disease pathway
